A KEGG organism pathway
Organism: Methanolobus psychrophilus (Prokaryotes > Archaea > Methanobacteriota > Methanolobus)
Projected from a reference pathway through KEGG orthologs, so not all of it need apply to this organism.

Reactions:
L-Methionine => S-Adenosyl-L-methionine. Orthophosphate + Diphosphate + S-Adenosyl-L-methionine <=> ATP + L-Methionine + H2O (R00177, EC 2.5.1.6). Catalysed by S-adenosylmethionine synthetase: Mpsy_1284, Mpsy_1894.
3-Dehydroshikimate => 3,5-Dehydroshikimate. 3-Dehydroshikimate + NADP+ <=> 3,5-Dehydroshikimate + NADPH + H+ (R12885, EC 1.1.1.25). Catalysed by shikimate dehydrogenase: Mpsy_1421.

Name of this pathway: Biosynthesis of various plant secondary metabolites - Methanolobus psychrophilus
KEGG pathway mpy00999
Class: Metabolism > Biosynthesis of other secondary metabolites
